# Quorum sensing - Haloarcula taiwanensis
KEGG pathway hta02024
Organism: Haloarcula taiwanensis (Prokaryotes > Archaea > Methanobacteriota > Haloarcula)
The steps and any description are KEGG's general ones. This genome's genes are matched to them by orthology.
Class: Cellular Processes > Cellular community - prokaryotes

Quorum sensing (QS) is a regulatory system that allows bacteria to share information about cell density and adjust gene expression accordingly. All QS bacteria produce and release chemical signal molecules called autoinducers (AIs) that increase in concentration as a function of cell density. The most commonly studied AIs belong to one of the following three categories: acylated homoserine lactones, also referred to as AI-1, used by Gram-negative bacteria; peptide signals, used by Gram-positive bacteria; and AI-2, used by both Gram-negative and Gram-positive bacteria. QS can be divided into at least 4 steps: production of AIs by the bacterial cell; release of AIs, either actively or passively, into the surrounding environment; recognition of AIs by specific receptors; and leading to changes in gene regulation once they exceed a threshold concentration. The processes controlled by QS include virulence, competence, conjugation, antibiotic production, motility, sporulation, and biofilm formation.

Genes
- BVU17_06610: aminodeoxychorismate synthase, component I [K01657; EC 4.1.3.27]
- BVU17_10195: anthranilate synthase component I [K01657; EC 4.1.3.27]
- BVU17_16635: aminodeoxychorismate synthase, component I [K01657; EC 4.1.3.27]
- BVU17_06615: anthranilate/aminodeoxychorismate synthase component II [K01658; EC 4.1.3.27]
- BVU17_10190: anthranilate/aminodeoxychorismate synthase component II [K01658; EC 4.1.3.27]
- BVU17_16630: anthranilate/aminodeoxychorismate synthase component II [K01658; EC 4.1.3.27]
- BVU17_14255: phenazine biosynthesis protein [K06998; EC 5.3.3.17]
- BVU17_06180: branched-chain amino acid ABC transporter substrate-binding protein [K01999]
- BVU17_09670: branched-chain amino acid ABC transporter substrate-binding protein [K01999]
- BVU17_14100: ABC transporter substrate-binding protein [K01999]
- BVU17_15185: branched-chain amino acid ABC transporter substrate-binding protein [K01999]
- BVU17_01815: branched-chain amino acid ABC transporter permease [K01997]
- BVU17_06195: branched-chain amino acid ABC transporter permease [K01997]
- BVU17_06350: branched-chain amino acid ABC transporter permease [K01997]
- BVU17_07115: branched-chain amino acid ABC transporter permease [K01997]
- BVU17_09665: branched-chain amino acid ABC transporter permease [K01997]
- BVU17_14095: branched-chain amino acid ABC transporter permease [K01997]
- BVU17_15180: branched-chain amino acid ABC transporter permease [K01997]
- BVU17_17495: branched-chain amino acid ABC transporter permease [K01997]
- BVU17_01810: branched-chain amino acid ABC transporter permease [K01998]
- BVU17_06200: branched-chain amino acid ABC transporter permease [K01998]
- BVU17_06345: branched-chain amino acid ABC transporter permease [K01998]
- BVU17_07120: branched-chain amino acid ABC transporter permease [K01998]
- BVU17_09660: branched-chain amino acid ABC transporter permease [K01998]
- BVU17_14090: branched-chain amino acid ABC transporter permease [K01998]
- BVU17_17490: branched-chain amino acid ABC transporter permease [K01998]
- BVU17_01805: ABC transporter ATP-binding protein [K01995]
- BVU17_06185: ABC transporter ATP-binding protein [K01995]
- BVU17_06340: ABC transporter ATP-binding protein [K01995]
- BVU17_07125: ABC transporter ATP-binding protein [K01995]
- BVU17_09655: ABC transporter ATP-binding protein [K01995]
- BVU17_14085: ABC transporter ATP-binding protein [K01995]
- BVU17_15175: ABC transporter ATP-binding protein [K01995]
- BVU17_01800: ABC transporter ATP-binding protein [K01996]
- BVU17_06190: ABC transporter ATP-binding protein [K01996]
- BVU17_06335: ABC transporter ATP-binding protein [K01996]
- BVU17_07130: ABC transporter ATP-binding protein [K01996]
- BVU17_09650: ABC transporter ATP-binding protein [K01996]
- BVU17_14080: ABC transporter ATP-binding protein [K01996]
- BVU17_15170: ABC transporter ATP-binding protein [K01996]
- BVU17_17480: ABC transporter ATP-binding protein [K01996]
- BVU17_09000: MBL fold metallo-hydrolase [K13075; EC 3.1.1.81]
- BVU17_08135: long-chain fatty acid--CoA ligase [K01897; EC 6.2.1.3]
- BVU17_02665: peptide ABC transporter substrate-binding protein [K02035]
- BVU17_13120: ABC transporter substrate-binding protein [K02035]
- BVU17_02660: peptide ABC transporter permease [K02033]
- BVU17_12275: peptide ABC transporter permease [K02033]
- BVU17_13125: peptide ABC transporter permease [K02033]
- BVU17_02655: peptide ABC transporter permease [K02034]
- BVU17_12280: peptide ABC transporter permease [K02034]
- BVU17_13130: peptide ABC transporter permease [K02034]
- BVU17_02650: ABC transporter ATP-binding protein [K02031]
- BVU17_12285: ABC transporter ATP-binding protein [K02031]
- BVU17_13115: peptide ABC transporter ATP-binding protein [K02031]
- BVU17_02645: peptide ABC transporter ATP-binding protein [K02032]
- BVU17_12290: peptide ABC transporter ATP-binding protein [K02032]
- BVU17_03520: peptidase S8 and S53 subtilisin kexin sedolisin [K14645; EC 3.4.21.-]
- BVU17_10375: preprotein translocase subunit SecY [K03076]
- BVU17_01755: signal recognition particle-docking protein FtsY [K03110]
- BVU17_01785: signal recognition particle protein [K03106; EC 3.6.5.4]
